pyrimidine deoxyribonucleotides dephosphorylation

Organism: Citrus sinensis
Source: SweetorangeCyc enzyme list, placed on PMN pathways by enzyme name (computationally predicted pathway/genome database)

Identifier: PWY-7206
Pathway class: Metabolic Clusters; Pyrimidine Deoxyribonucleoside Degradation
Evidence in the reference record: experimental

Steps:
1. 5-hydroxy-CTP + H2O => 5-hydroxy-CMP + diphosphate + H+ (EC 3.6.1; RXN-14188)
   no enzyme is linked to this step in the database
2. dUTP + H2O => H+ + dUMP + diphosphate (EC 3.6.1.23, 3.6.1.9; DUTP-PYROP-RXN)
   enzyme: dUTP diphosphatase, encoded by ORANGE1.1G029402M.G, ORANGE1.1G027765M.G
3. dCTP + H2O => H+ + dCMP + diphosphate (EC 3.6.1.9, 3.6.1.12, 3.6.1.65; DCTP-PYROPHOSPHATASE-RXN)
   enzyme: dCTP pyrophosphohydrolase, encoded by ORANGE1.1G033244M.G, ORANGE1.1G033069M.G, ORANGE1.1G043241M.G

Genes (5): ORANGE1.1G029402M.G, ORANGE1.1G027765M.G, ORANGE1.1G033244M.G, ORANGE1.1G033069M.G, ORANGE1.1G043241M.G
